Clusters of the STRING functional association network
Organism: Bacillus acidicola

Mixed, incl. Host cell, and Phage terminase, small subunit: GCA_001636425_00601; GCA_001636425_00602; GCA_001636425_00603; GCA_001636425_00604; GCA_001636425_00605
DNA replication: GCA_001636425_00047; GCA_001636425_00197; GCA_001636425_00245; GCA_001636425_00280; GCA_001636425_00784; GCA_001636425_03038; GCA_001636425_03164; GCA_001636425_03258; GCA_001636425_03304; GCA_001636425_03318
Mixed, incl. Phage-related minor tail protein: GCA_001636425_00613; GCA_001636425_00614; GCA_001636425_00615; GCA_001636425_00616; GCA_001636425_00617
Mostly uncharacterized, incl. Bacterial invasion of epithelial cells: GCA_001636425_00618; GCA_001636425_00619; GCA_001636425_00620; GCA_001636425_00621; GCA_001636425_00622; GCA_001636425_00623; GCA_001636425_00624
DNA polymerase complex, and Helix-hairpin-helix motif: GCA_001636425_00047; GCA_001636425_00245; GCA_001636425_00784; GCA_001636425_03304; GCA_001636425_03318
Mixed, incl. Virulence-associated protein E, and Helix-turn-helix XRE-family like proteins: GCA_001636425_04959; GCA_001636425_04960; GCA_001636425_04961; GCA_001636425_04962; GCA_001636425_04963; GCA_001636425_04964; GCA_001636425_04965
Mostly uncharacterized, incl. Biological process involved in interspecies interaction between organisms, and Helicase HerA, central domain: GCA_001636425_01520; GCA_001636425_01521; GCA_001636425_01522; GCA_001636425_01523; GCA_001636425_01524; GCA_001636425_01525; GCA_001636425_01526; GCA_001636425_01527; GCA_001636425_01528; GCA_001636425_01529; GCA_001636425_01530; GCA_001636425_01531; GCA_001636425_01532; GCA_001636425_01533; GCA_001636425_01534; GCA_001636425_01535; GCA_001636425_01536; GCA_001636425_01537; GCA_001636425_01538; GCA_001636425_01539; GCA_001636425_01540; GCA_001636425_01541; GCA_001636425_01542; GCA_001636425_01543; GCA_001636425_01544; GCA_001636425_01545; GCA_001636425_01546; GCA_001636425_01547; GCA_001636425_01548; GCA_001636425_01549; GCA_001636425_01550; GCA_001636425_01551; GCA_001636425_01552; GCA_001636425_01553; GCA_001636425_01554; GCA_001636425_01555; GCA_001636425_01556; GCA_001636425_01557; GCA_001636425_01558; GCA_001636425_02050; GCA_001636425_04922; GCA_001636425_04923; GCA_001636425_04924; GCA_001636425_04925; GCA_001636425_04926; GCA_001636425_04927; GCA_001636425_04928; GCA_001636425_04929; GCA_001636425_04930; GCA_001636425_04931; GCA_001636425_04932; GCA_001636425_04933; GCA_001636425_04934; GCA_001636425_04935; GCA_001636425_04936
Mostly uncharacterized, incl. Lysin motif, and Adhesion of symbiont to host: GCA_001636425_01520; GCA_001636425_01521; GCA_001636425_01522; GCA_001636425_01523; GCA_001636425_01524; GCA_001636425_01525; GCA_001636425_01526; GCA_001636425_01527; GCA_001636425_01528; GCA_001636425_01529; GCA_001636425_01530; GCA_001636425_01531; GCA_001636425_01532; GCA_001636425_01533; GCA_001636425_01534; GCA_001636425_01535; GCA_001636425_01536; GCA_001636425_01537; GCA_001636425_01538; GCA_001636425_01539; GCA_001636425_01540; GCA_001636425_01541; GCA_001636425_01542; GCA_001636425_01543; GCA_001636425_01544; GCA_001636425_01545; GCA_001636425_01546; GCA_001636425_01547; GCA_001636425_01548; GCA_001636425_01549; GCA_001636425_01550; GCA_001636425_01551
Mostly uncharacterized, incl. Adhesion of symbiont to host, and Sister chromatid cohesion: GCA_001636425_01527; GCA_001636425_01528; GCA_001636425_01529; GCA_001636425_01530; GCA_001636425_01531; GCA_001636425_01532; GCA_001636425_01533; GCA_001636425_01534; GCA_001636425_01535; GCA_001636425_01536; GCA_001636425_01537; GCA_001636425_01538; GCA_001636425_01539; GCA_001636425_01540; GCA_001636425_01541; GCA_001636425_01542; GCA_001636425_01543; GCA_001636425_01544; GCA_001636425_01545; GCA_001636425_01546; GCA_001636425_01547; GCA_001636425_01548; GCA_001636425_01549; GCA_001636425_01550
Mostly uncharacterized, incl. Adhesion of symbiont to host, and Sister chromatid cohesion: GCA_001636425_01527; GCA_001636425_01528; GCA_001636425_01529; GCA_001636425_01530; GCA_001636425_01531; GCA_001636425_01532; GCA_001636425_01533; GCA_001636425_01534; GCA_001636425_01535; GCA_001636425_01536; GCA_001636425_01537; GCA_001636425_01538; GCA_001636425_01539; GCA_001636425_01542; GCA_001636425_01545; GCA_001636425_01548; GCA_001636425_01550
Mixed, incl. Lysin motif: GCA_001636425_01532; GCA_001636425_01533; GCA_001636425_01536; GCA_001636425_01537; GCA_001636425_01538
Mixed, incl. Adhesion of symbiont to host, and Sister chromatid cohesion: GCA_001636425_01528; GCA_001636425_01531; GCA_001636425_01534; GCA_001636425_01535; GCA_001636425_01539
Uncharacterized: GCA_001636425_01543; GCA_001636425_01544; GCA_001636425_01546; GCA_001636425_01547; GCA_001636425_01549
Mixed, incl. Cell wall macromolecule catabolic process, and Response to radiation: GCA_001636425_01520; GCA_001636425_01521; GCA_001636425_01522; GCA_001636425_01523; GCA_001636425_01524; GCA_001636425_01525
Mostly uncharacterized, incl. Helicase HerA, central domain, and Biological process involved in interspecies interaction between organisms: GCA_001636425_01552; GCA_001636425_01553; GCA_001636425_01554; GCA_001636425_01555; GCA_001636425_01556; GCA_001636425_01557; GCA_001636425_01558; GCA_001636425_02050; GCA_001636425_04922; GCA_001636425_04923; GCA_001636425_04924; GCA_001636425_04925; GCA_001636425_04926; GCA_001636425_04927; GCA_001636425_04928; GCA_001636425_04929; GCA_001636425_04930; GCA_001636425_04931; GCA_001636425_04932; GCA_001636425_04933; GCA_001636425_04934; GCA_001636425_04935; GCA_001636425_04936
Mostly uncharacterized, incl. Helicase HerA, central domain, and DNA-methyltransferase activity: GCA_001636425_01552; GCA_001636425_01553; GCA_001636425_01554; GCA_001636425_01555; GCA_001636425_01556; GCA_001636425_01557; GCA_001636425_01558; GCA_001636425_02050; GCA_001636425_04922; GCA_001636425_04923; GCA_001636425_04924; GCA_001636425_04925; GCA_001636425_04926; GCA_001636425_04927; GCA_001636425_04928; GCA_001636425_04929
Mixed, incl. DNA-methyltransferase activity, and Modulation of process of another organism: GCA_001636425_01552; GCA_001636425_01553; GCA_001636425_01554; GCA_001636425_01555; GCA_001636425_02050
Mixed, incl. Helicase HerA, central domain, and Folate biosynthesis: GCA_001636425_04923; GCA_001636425_04924; GCA_001636425_04925; GCA_001636425_04926; GCA_001636425_04927
Mixed, incl. Helicase HerA, central domain, and Lysozyme activity: GCA_001636425_04932; GCA_001636425_04933; GCA_001636425_04934; GCA_001636425_04935; GCA_001636425_04936
Luciferase-like monooxygenase, and Nitrotoluene degradation: GCA_001636425_01151; GCA_001636425_01152; GCA_001636425_01153; GCA_001636425_01154; GCA_001636425_01155; GCA_001636425_01156
Mostly uncharacterized, incl. Viral latency, and Replication initiation and membrane attachment: GCA_001636425_01565; GCA_001636425_01566; GCA_001636425_01567; GCA_001636425_01568; GCA_001636425_01569; GCA_001636425_01570; GCA_001636425_01571; GCA_001636425_01572; GCA_001636425_01573; GCA_001636425_01574; GCA_001636425_01575; GCA_001636425_01576; GCA_001636425_01577; GCA_001636425_01578; GCA_001636425_01579; GCA_001636425_01580; GCA_001636425_01581; GCA_001636425_01582
Mixed, incl. Replication initiation and membrane attachment, and Exonuclease activity: GCA_001636425_01567; GCA_001636425_01569; GCA_001636425_01570; GCA_001636425_01571; GCA_001636425_01572
Mixed, incl. Viral latency, and Helix-turn-helix XRE-family like proteins: GCA_001636425_01578; GCA_001636425_01579; GCA_001636425_01580; GCA_001636425_01581; GCA_001636425_01582
Mixed, incl. DNA strand exchange activity, and EamA-like transporter family: GCA_001636425_00077; GCA_001636425_00998; GCA_001636425_01286; GCA_001636425_02135; GCA_001636425_02243; GCA_001636425_02244; GCA_001636425_02245; GCA_001636425_03240; GCA_001636425_03241; GCA_001636425_03242; GCA_001636425_03270; GCA_001636425_03911; GCA_001636425_04110; GCA_001636425_04507; GCA_001636425_04509; GCA_001636425_04510; GCA_001636425_04511; GCA_001636425_04559; GCA_001636425_04703
Mixed, incl. Resolvase, N terminal domain, and EamA-like transporter family: GCA_001636425_00077; GCA_001636425_00998; GCA_001636425_01286; GCA_001636425_02135; GCA_001636425_02243; GCA_001636425_02244; GCA_001636425_02245; GCA_001636425_03270; GCA_001636425_03911; GCA_001636425_04110; GCA_001636425_04559; GCA_001636425_04703
Resolvase, N terminal domain, and EamA-like transporter family: GCA_001636425_00077; GCA_001636425_00998; GCA_001636425_02135; GCA_001636425_03911; GCA_001636425_04110; GCA_001636425_04559; GCA_001636425_04703
Mixed, incl. Branched-chain amino acid transport protein (AzlD), and Aminoacyl-tRNA editing domain: GCA_001636425_01286; GCA_001636425_02243; GCA_001636425_02244; GCA_001636425_02245; GCA_001636425_03270
Mixed, incl. HxlR-like helix-turn-helix, and PemK-like, MazF-like toxin of type II toxin-antitoxin system: GCA_001636425_00437; GCA_001636425_00438; GCA_001636425_01333; GCA_001636425_02316; GCA_001636425_02317; GCA_001636425_03005; GCA_001636425_03006; GCA_001636425_03140; GCA_001636425_03244; GCA_001636425_03323; GCA_001636425_03529; GCA_001636425_04234; GCA_001636425_04483; GCA_001636425_04493; GCA_001636425_04956; GCA_001636425_04957; GCA_001636425_04968; GCA_001636425_04969; GCA_001636425_04976; GCA_001636425_04977
Mixed, incl. HxlR-like helix-turn-helix, and PemK-like, MazF-like toxin of type II toxin-antitoxin system: GCA_001636425_02316; GCA_001636425_02317; GCA_001636425_03005; GCA_001636425_03006; GCA_001636425_03140; GCA_001636425_03244; GCA_001636425_03323; GCA_001636425_04234; GCA_001636425_04493; GCA_001636425_04956; GCA_001636425_04957; GCA_001636425_04976; GCA_001636425_04977
PemK-like, MazF-like toxin of type II toxin-antitoxin system, and HxlR-like helix-turn-helix: GCA_001636425_03005; GCA_001636425_03006; GCA_001636425_03244; GCA_001636425_03323; GCA_001636425_04493; GCA_001636425_04977
Excinuclease ABC activity: GCA_001636425_00092; GCA_001636425_02830; GCA_001636425_03341; GCA_001636425_04333; GCA_001636425_04334
Mixed, incl. Domain of unknown function (DUF378), and Glyco_18: GCA_001636425_00437; GCA_001636425_00438; GCA_001636425_01333; GCA_001636425_03529; GCA_001636425_04483
Mixed, incl. LytR_cpsA_psr family, and Heparin binding: GCA_001636425_01280; GCA_001636425_02394; GCA_001636425_03684; GCA_001636425_03685; GCA_001636425_03695; GCA_001636425_03696; GCA_001636425_03751; GCA_001636425_03752; GCA_001636425_03753; GCA_001636425_03754; GCA_001636425_03755; GCA_001636425_04211; GCA_001636425_04212; GCA_001636425_04214; GCA_001636425_04217; GCA_001636425_04219; GCA_001636425_04220; GCA_001636425_04222; GCA_001636425_04730; GCA_001636425_04732
Mixed, incl. LytR_cpsA_psr family, and Heparin binding: GCA_001636425_01280; GCA_001636425_02394; GCA_001636425_03684; GCA_001636425_03685; GCA_001636425_03695; GCA_001636425_03696; GCA_001636425_03751; GCA_001636425_03752; GCA_001636425_03753; GCA_001636425_03754; GCA_001636425_03755; GCA_001636425_04730; GCA_001636425_04732
Mixed, incl. LytR_cpsA_psr family, and L,D-transpeptidase catalytic domain: GCA_001636425_01280; GCA_001636425_02394; GCA_001636425_03695; GCA_001636425_03696; GCA_001636425_04730; GCA_001636425_04732
Mixed, incl. Heparin binding, and Periplasmic binding protein-like domain: GCA_001636425_03751; GCA_001636425_03752; GCA_001636425_03753; GCA_001636425_03754; GCA_001636425_03755
Mixed, incl. Cell wall assembly, and Transglycosylase SLT domain: GCA_001636425_04211; GCA_001636425_04212; GCA_001636425_04214; GCA_001636425_04217; GCA_001636425_04219; GCA_001636425_04220; GCA_001636425_04222
Mixed, incl. Amino acid transmembrane transporter activity, and Radical SAM superfamily: GCA_001636425_00038; GCA_001636425_02624; GCA_001636425_02668; GCA_001636425_02900; GCA_001636425_03209; GCA_001636425_03210; GCA_001636425_03211; GCA_001636425_03212; GCA_001636425_03503; GCA_001636425_03514; GCA_001636425_03637; GCA_001636425_03638; GCA_001636425_04144; GCA_001636425_04145; GCA_001636425_04467; GCA_001636425_04468; GCA_001636425_04747
Amino acid permease: GCA_001636425_02624; GCA_001636425_02900; GCA_001636425_03503; GCA_001636425_03514; GCA_001636425_04747
Mixed, incl. Radical SAM superfamily, and methionine-R-sulfoxide reductase activity: GCA_001636425_03209; GCA_001636425_03210; GCA_001636425_03211; GCA_001636425_03212; GCA_001636425_04144; GCA_001636425_04145
